Pentose phosphate pathway - Streptomyces nojiriensis
KEGG pathway snf00030
Organism: Streptomyces nojiriensis (Prokaryotes > Bacteria > Actinomycetota > Streptomyces)
Genes are placed on KEGG's reference pathway by orthology. The organism may not use every step.
Only part of this genome's gene assignments is listed here.
Class: Metabolism > Carbohydrate metabolism

[Pentose phosphate pathway (Pentose phosphate cycle) (module M00004, complete in this genome)]
Step 1: beta-D-Glucose 6-phosphate => D-Glucono-1,5-lactone 6-phosphate. beta-D-Glucose 6-phosphate + NADP+ <=> D-Glucono-1,5-lactone 6-phosphate + NADPH + H+ (R02736, EC 1.1.1.363, 1.1.1.49). Catalysed by glucose-6-phosphate 1-dehydrogenase: zwf2 (JYK04_02577), zwf (JYK04_08059). Alternatively: beta-D-Glucose 6-phosphate + NAD+ <=> D-Glucono-1,5-lactone 6-phosphate + NADH + H+ (R10907, EC 1.1.1.363). Catalysed by glucose-6-phosphate 1-dehydrogenase: zwf2, zwf.
Step 2: D-Glucono-1,5-lactone 6-phosphate => 6-Phospho-D-gluconate. D-Glucono-1,5-lactone 6-phosphate + H2O <=> 6-Phospho-D-gluconate (R02035, EC 3.1.1.31). Catalysed by 6-phosphogluconolactonase: pgl_2 (JYK04_02579).
Step 3: 6-Phospho-D-gluconate => D-Ribulose 5-phosphate. 6-Phospho-D-gluconate + NADP+ <=> D-Ribulose 5-phosphate + CO2 + NADPH + H+ (R01528, EC 1.1.1.44). Catalysed by 6-phosphogluconate dehydrogenase: JYK04_04396, gndA (JYK04_07137). Alternatively: 6-Phospho-D-gluconate + NAD+ <=> D-Ribulose 5-phosphate + CO2 + NADH + H+ (R10221, EC 1.1.1.343). Catalysed by 6-phosphogluconate dehydrogenase: JYK04_04396, gndA.
Step 4: D-Ribulose 5-phosphate <=> D-Xylulose 5-phosphate (R01529, EC 5.1.3.1). Catalysed by ribulose-phosphate 3-epimerase: rpe (JYK04_02128).
Step 5: From the product of step 3: D-Ribulose 5-phosphate <=> D-Ribose 5-phosphate. D-Ribose 5-phosphate <=> D-Ribulose 5-phosphate (R01056, EC 5.3.1.6). Catalysed by ribose 5-phosphate isomerase B: rpiB_1 (JYK04_03263), rpiB_2 (JYK04_08187).
Step 6: D-Ribose 5-phosphate + D-Xylulose 5-phosphate <=> Sedoheptulose 7-phosphate + D-Glyceraldehyde 3-phosphate. Sedoheptulose 7-phosphate + D-Glyceraldehyde 3-phosphate <=> D-Ribose 5-phosphate + D-Xylulose 5-phosphate (R01641, EC 2.2.1.1). Catalysed by transketolase: tkt (JYK04_02575).
Step 7: Sedoheptulose 7-phosphate + D-Glyceraldehyde 3-phosphate <=> D-Erythrose 4-phosphate + D-Fructose 6-phosphate (R08575, EC 2.2.1.2). Catalysed by transaldolase: tal_1 (JYK04_02576).
Step 8: D-Erythrose 4-phosphate + D-Xylulose 5-phosphate <=> D-Fructose 6-phosphate + D-Glyceraldehyde 3-phosphate. D-Fructose 6-phosphate + D-Glyceraldehyde 3-phosphate <=> D-Erythrose 4-phosphate + D-Xylulose 5-phosphate (R01067, EC 2.2.1.1). Catalysed by transketolase: tkt.
Step 9: D-Fructose 6-phosphate <=> alpha-D-Glucose 6-phosphate. alpha-D-Glucose 6-phosphate <=> D-Fructose 6-phosphate (R13199, EC 5.3.1.9). Catalysed by glucose-6-phosphate isomerase: pgi (JYK04_02580).
Step 10: alpha-D-Glucose 6-phosphate <=> beta-D-Glucose 6-phosphate (R02739, EC 5.3.1.9). Catalysed by glucose-6-phosphate isomerase: pgi.

[Formaldehyde assimilation, ribulose monophosphate pathway (module M00345, partly present)]
Step 1: D-Ribulose 5-phosphate + Formaldehyde <=> D-arabino-Hex-3-ulose 6-phosphate. Reaction R05338.
Step 2: D-arabino-Hex-3-ulose 6-phosphate <=> D-Fructose 6-phosphate. Reaction R05339.
Step 3: D-Fructose 6-phosphate => D-Fructose 1,6-bisphosphate. ATP + D-Fructose 6-phosphate <=> ADP + D-Fructose 1,6-bisphosphate (R00756, EC 2.7.1.11). Catalysed by ATP-dependent phosphofructokinase / diphosphate-dependent phosphofructokinase: pfkA2_1 (JYK04_01900), pfp (JYK04_02804), pfkA2_2 (JYK04_05808).
Step 4: D-Fructose 1,6-bisphosphate <=> D-Glyceraldehyde 3-phosphate. D-Fructose 1,6-bisphosphate <=> Glycerone phosphate + D-Glyceraldehyde 3-phosphate (R01068, EC 4.1.2.13). Catalysed by fructose-bisphosphate aldolase, class II: fba_1 (JYK04_01376), fba_2 (JYK04_04672).

[Further reactions]
  2-Dehydro-3-deoxy-6-phospho-D-gluconate <=> D-Glyceraldehyde 3-phosphate + Pyruvate (R05605, EC 4.1.2.14). Catalysed by 2-dehydro-3-deoxyphosphogluconate aldolase / (4S)-4-hydroxy-2-oxoglutarate aldolase: kdgA (JYK04_07769).
  D-Ribose 5-phosphate <=> 5-Phospho-alpha-D-ribose 1-diphosphate. ATP + D-Ribose 5-phosphate <=> AMP + 5-Phospho-alpha-D-ribose 1-diphosphate (R01049, EC 2.7.6.1). Catalysed by ribose-phosphate pyrophosphokinase: prs (JYK04_03695).
  2-Dehydro-3-deoxy-D-gluconate => 2-Dehydro-3-deoxy-6-phospho-D-gluconate. ATP + 2-Dehydro-3-deoxy-D-gluconate <=> ADP + 2-Dehydro-3-deoxy-6-phospho-D-gluconate (R01541, EC 2.7.1.45). Catalysed by 2-dehydro-3-deoxygluconokinase: kdgK_3 (JYK04_07770).
  D-Xylulose 5-phosphate => D-Glyceraldehyde 3-phosphate. D-Xylulose 5-phosphate + Orthophosphate <=> Acetyl phosphate + D-Glyceraldehyde 3-phosphate + H2O (R01621, EC 4.1.2.9). Catalysed by xylulose-5-phosphate/fructose-6-phosphate phosphoketolase: xpkA (JYK04_07364).
  D-Fructose 6-phosphate <=> D-Fructose 1,6-bisphosphate. Diphosphate + D-Fructose 6-phosphate <=> Orthophosphate + D-Fructose 1,6-bisphosphate (R00764, EC 2.7.1.90). Catalysed by ATP-dependent phosphofructokinase / diphosphate-dependent phosphofructokinase: pfkA2_1, pfp, pfkA2_2.
  D-Fructose 1,6-bisphosphate => D-Fructose 6-phosphate. D-Fructose 1,6-bisphosphate + H2O <=> D-Fructose 6-phosphate + Orthophosphate (R00762, EC 3.1.3.11). Catalysed by fructose-1,6-bisphosphatase II: glpX (JYK04_05422).
  alpha-D-Glucose 6-phosphate <=> beta-D-Fructose 6-phosphate (R02740, EC 5.3.1.9). Catalysed by glucose-6-phosphate isomerase: pgi.
  D-Gluconic acid => 6-Phospho-D-gluconate. ATP + D-Gluconic acid <=> ADP + 6-Phospho-D-gluconate (R01737, EC 2.7.1.12). Catalysed by gluconokinase: JYK04_07802.
  D-Glucono-1,5-lactone => D-Gluconic acid. D-Glucono-1,5-lactone + H2O <=> D-Gluconic acid (R01519, EC 3.1.1.17). Catalysed by gluconolactonase: gnl (JYK04_04278).
  D-Ribose <=> D-Ribose 5-phosphate. ATP + D-Ribose <=> ADP + D-Ribose 5-phosphate (R01051, EC 2.7.1.15). Catalysed by ribokinase: rbsK (JYK04_02711).
  beta-D-Glucose <=> D-Glucono-1,5-lactone. beta-D-Glucose + NAD+ <=> D-Glucono-1,5-lactone + NADH + H+ (R01520, EC 1.1.1.47). Catalysed by glucose 1-dehydrogenase: gdhI (JYK04_07421).
  beta-D-Glucose <=> D-Glucono-1,5-lactone. beta-D-Glucose + NADP+ <=> D-Glucono-1,5-lactone + NADPH + H+ (R01521, EC 1.1.1.47). Catalysed by glucose 1-dehydrogenase: gdhI.
  2-Deoxy-D-ribose 5-phosphate <=> D-Glyceraldehyde 3-phosphate. 2-Deoxy-D-ribose 5-phosphate <=> D-Glyceraldehyde 3-phosphate + Acetaldehyde (R01066, EC 4.1.2.4). Catalysed by deoxyribose-phosphate aldolase: deoC (JYK04_05283).
  Deoxyribose <=> 2-Deoxy-D-ribose 5-phosphate. 2-Deoxy-D-ribose 5-phosphate + ADP <=> Deoxyribose + ATP (R02750, EC 2.7.1.15). Catalysed by ribokinase: rbsK.

[Modules complete in this genome]
  Pentose phosphate pathway (Pentose phosphate cycle) (M00004)
  PRPP biosynthesis, ribose-5P => PRPP (M00005)
  Pentose phosphate pathway, oxidative phase, glucose-6P => ribulose-5P (M00006)
  Pentose phosphate pathway, non-oxidative phase, fructose-6P => ribose-5P (M00007)
